pyrimidine deoxyribonucleotides de novo biosynthesis II

Organism: Phaseolus vulgaris
Source: CommonbeanCyc enzyme list, placed on PMN pathways by enzyme name (computationally predicted pathway/genome database)

Identifier: PWY-7187
Pathway class: Pyrimidine Deoxyribonucleotide De Novo Biosynthesis
Part of: superpathway of pyrimidine deoxyribonucleotides de novo biosynthesis (E. coli)
Linked pathways: dCTP -> pyrimidine deoxyribonucleotides de novo biosynthesis I
Evidence in the reference record: experimental

Reaction steps:
1. formate + CTP + H+ => dCTP + CO2 + H2O (EC 1.1.98.6; RXN0-723)
   no enzyme is linked to this step in the database
2. H+ + H2O + dCTP => ammonium + dUTP (EC 3.5.4.13; DCTP-DEAM-RXN)
   no enzyme is linked to this step in the database
3. formate + UTP + H+ => dUTP + CO2 + H2O (EC 1.1.98.6; RXN0-724)
   no enzyme is linked to this step in the database
4. dUTP + H2O => H+ + dUMP + diphosphate (EC 3.6.1.23, 3.6.1.9; DUTP-PYROP-RXN)
   enzyme: dUTP diphosphatase, encoded by Phvul.008G243100
   follows step 2
5. a 5,10-methylenetetrahydrofolate + dUMP => dTMP + a 7,8-dihydrofolate (EC 2.1.1.45; THYMIDYLATESYN-RXN)
   enzyme: thymidylate synthase, encoded by Phvul.009G022100, Phvul.011G043000
6. ATP + dTMP => ADP + dTDP (EC 2.7.4.12, 2.7.4.13, 2.7.4.9; DTMPKI-RXN)
   enzyme: dTMP kinase, encoded by Phvul.005G072200
7. ATP + dTDP => ADP + dTTP (EC 2.7.4.6; DTDPKIN-RXN)
   no enzyme is linked to this step in the database

Genes (4): Phvul.008G243100, Phvul.009G022100, Phvul.011G043000, Phvul.005G072200
